# Enzyme classification > EC_4 lyases > EC_4.3 carbon-nitrogen lyase

Organism: Physcomitrium patens
Source: MapMan bin assignment (PLAZA 5.0)

Genes assigned to this bin (15):
LOC112273607, LOC112277661, LOC112277843, LOC112280467, LOC112282626, LOC112287625, LOC112288908, LOC112289807, LOC112289917, LOC112291302, Pp3c16_11140, Pp3c18_5430, Pp3c22_17540, Pp3c23_4450, Pp3c27_1830

Identifier: 50.4.3
Parent bin: Enzyme classification > EC_4 lyases
